protein > aa activation
Chlamydomonas reinhardtii, MapMan bin assignment (MapMan 3, JGI v5.5)

Identifier: 29.1
Parent bin: protein
Child terms with annotated genes: protein > aa activation > methionine-tRNA ligase;RNA (2); protein > aa activation > alanine-tRNA ligase (2); protein > aa activation > valine-tRNA ligase;protein (2); protein > aa activation > bifunctional aminoacyl-tRNA synthetase;protein (3); protein > aa activation > methionine-tRNA ligase;protein (2); protein > aa activation > glutamate-tRNA ligase (1); protein > aa activation > pseudouridylate synthase (7); protein > aa activation > glutamine-tRNA ligase;protein (1); protein > aa activation > glutamine-tRNA ligase (1); protein > aa activation > pseudouridylate synthase;protein (1); protein > aa activation > pseudouridylate synthase;nucleotide metabolism (5); protein > aa activation > isoleucine-tRNA ligase (3); protein > aa activation > lysine-tRNA ligase (2); protein > aa activation > leucine-tRNA ligase (1); protein > aa activation > threonine-tRNA ligase (2); protein > aa activation > aspartate-tRNA ligase (2); protein > aa activation > phenylalanine-tRNA ligase (3); protein > aa activation > glycine-tRNA ligase (1); protein > aa activation > tryptophan-tRNA ligase;protein (2); protein > aa activation > arginine-tRNA ligase (2); protein > aa activation > tyrosine-tRNA ligase (2); protein > aa activation > leucine-tRNA ligase;protein (1); protein > aa activation > serine-tRNA ligase (3); protein > aa activation > histidine-tRNA ligase (2); protein > aa activation > methionine-tRNA ligase (2); protein > aa activation > pseudouridylate synthase;RNA (1); protein > aa activation > asparagine-tRNA ligase (1); protein > aa activation > cysteine-tRNA ligase (2); protein > aa activation > glycine-tRNA ligase;protein (1); protein > aa activation > proline-tRNA ligase (1)

Genes assigned to this bin (5):
- CHLRE_50g761397v5 (uncharacterized protein)
- CHLRE_01g015451v5 (uncharacterized protein)
- CHLRE_17g697624v5 (uncharacterized protein)
- CHLRE_07g351300v5 (uncharacterized protein)
- CHLRE_12g549850v5 (uncharacterized protein)

Further genes annotated to more specific terms (61):
- CHLRE_09g389430v5 (phenylalanyl-tRNA synthetase alpha chain)
- CHLRE_05g233800v5 (uncharacterized protein)
- CHLRE_10g425950v5 (uncharacterized protein)
- CHLRE_13g591501v5 (uncharacterized protein)
- CHLRE_16g690250v5 (uncharacterized protein)
- CHLRE_03g160500v5 (uncharacterized protein)
- CHLRE_02g078750v5 (uncharacterized protein)
- CHLRE_09g406200v5 (uncharacterized protein)
- CHLRE_13g578451v5 (uncharacterized protein)
- CHLRE_03g189400v5 (uncharacterized protein)
- CHLRE_02g095121v5 (uncharacterized protein)
- CHLRE_10g429100v5 (uncharacterized protein)
- CHLRE_03g169850v5 (uncharacterized protein)
- CHLRE_09g405150v5 (uncharacterized protein)
- CHLRE_06g273300v5 (uncharacterized protein)
- CHLRE_07g313700v5 (uncharacterized protein)
- CHLRE_03g193800v5 (uncharacterized protein)
- CHLRE_08g364650v5 (uncharacterized protein)
- CHLRE_13g580600v5 (uncharacterized protein)
- CHLRE_16g651750v5 (uncharacterized protein)
- CHLRE_02g082877v5 (uncharacterized protein)
- CHLRE_16g689871v5 (uncharacterized protein)
- CHLRE_02g086076v5 (uncharacterized protein)
- CHLRE_10g421600v5 (uncharacterized protein)
- CHLRE_06g279150v5 (uncharacterized protein)
- CHLRE_03g152950v5 (uncharacterized protein)
- CHLRE_14g614900v5 (uncharacterized protein)
- CHLRE_01g069472v5 (uncharacterized protein)
- CHLRE_16g691900v5 (uncharacterized protein)
- CHLRE_07g350500v5 (uncharacterized protein)
- CHLRE_17g702400v5 (uncharacterized protein)
- CHLRE_02g142352v5 (uncharacterized protein)
- CHLRE_06g293582v5 (uncharacterized protein)
- CHLRE_07g338250v5 (uncharacterized protein)
- CHLRE_02g143200v5 (uncharacterized protein)
- CHLRE_11g467547v5 (uncharacterized protein)
- CHLRE_02g087950v5 (uncharacterized protein)
- CHLRE_02g142353v5 (uncharacterized protein)
- CHLRE_11g474850v5 (uncharacterized protein)
- CHLRE_02g082825v5 (uncharacterized protein)
- CHLRE_07g326950v5 (uncharacterized protein)
- CHLRE_13g603900v5 (uncharacterized protein)
- CHLRE_10g428400v5 (uncharacterized protein)
- CHLRE_08g368900v5 (uncharacterized protein)
- CHLRE_10g433000v5 (uncharacterized protein)
- CHLRE_02g086050v5 (uncharacterized protein)
- CHLRE_12g537100v5 (uncharacterized protein)
- CHLRE_12g487100v5 (uncharacterized protein)
- CHLRE_03g145727v5 (uncharacterized protein)
- CHLRE_16g651650v5 (uncharacterized protein)
- CHLRE_01g021900v5 (uncharacterized protein)
- CHLRE_12g522350v5 (aminoacyl-tRNA ligase)
- CHLRE_03g145967v5 (uncharacterized protein)
- CHLRE_02g079600v5 (uncharacterized protein)
- CHLRE_01g046652v5 (uncharacterized protein)
- CHLRE_05g238322v5 (uncharacterized protein)
- CHLRE_09g390986v5 (uncharacterized protein)
- CHLRE_03g143887v5 (uncharacterized protein)
- CHLRE_16g689100v5 (uncharacterized protein)
- CHLRE_13g606050v5 (uncharacterized protein)
- CHLRE_06g296250v5 (uncharacterized protein)
